Organism: Puccinia sorghi. Proteins placed by automatic annotation (unreviewed entries).

Other members. Genes: VP01_4035g3 (A0A0L6URT9)

Pathway: S-adenosylmethioninamine biosynthesis (amine and polyamine biosynthesis) in Puccinia sorghi.
